Galactose metabolism in Colletotrichum graminicola M1.001

Class: Carbohydrate metabolism. Proteins placed by automatic annotation (unreviewed entries).

Member: galactokinase (EC 2.7.1.6). Genes: GLRG_06361 (E3QK29)
  alpha-D-galactose + ATP = alpha-D-galactose 1-phosphate + ADP + H(+) [RHEA:13553]
Member: UDP-glucose--hexose-1-phosphate uridylyltransferase (EC 2.7.7.12). Genes: GLRG_11712 (E3R0E1)
  alpha-D-galactose 1-phosphate + UDP-alpha-D-glucose = alpha-D-glucose 1-phosphate + UDP-alpha-D-galactose [RHEA:13989]
Member: UDP-glucose 4-epimerase (EC 5.1.3.2). Genes: GLRG_07185 (E3QMF3)
  UDP-alpha-D-glucose = UDP-alpha-D-galactose [RHEA:22168]
